EMBL GEMs Methyloglobulus morosus KoM1: Glycine, serine and threonine metabolism
Organism: Methyloglobulus morosus KoM1
3 reactions and 2 genes.
The model file names no subsystems; reactions are grouped by the subsystem or pathway that their identifiers have in BiGG, VMH, KEGG or MetaCyc, so a group may be only a fragment of its pathway.

1. Betaine-aldehyde dehydrogenase, EC 1.2.1.8
   Betaine aldehyde + H2O + Nicotinamide adenine dinucleotide => Glycine betaine + 2 H+ + Nicotinamide adenine dinucleotide - reduced  (cytosol)
   Genes: WP_023494169.1

2. Glycine-cleavage complex, EC 1.4.4.2
   Glycine + H+ + Lipoylprotein => CO2 + S Aminomethyldihydrolipoylprotein  (cytosol)
   Genes: WP_023493236.1

3. Dihydrolipoamide dehydrogenase
   Nicotinamide adenine dinucleotide + Dihydrolipoyl carrier protein LarG => H+ + Nicotinamide adenine dinucleotide - reduced + Lipoyl carrier protein LarG  (cytosol)

Genes: WP_023494169.1, WP_023493236.1